L-methionine biosynthesis via salvage pathway in Bacterioplanes sanyensis

Class: Amino-acid biosynthesis. Proteins placed by automatic annotation (unreviewed entries).

Sub-pathway: L-methionine from S-methyl-5-thio-alpha-D-ribose 1-phosphate
Step 1 of 6: S-methyl-5-thioribose-1-phosphate isomerase (EC 5.3.1.23). Genes: mtnA (CHH28_19465, A0A222FQB2)
  5-(methylsulfanyl)-alpha-D-ribose 1-phosphate = 5-(methylsulfanyl)-D-ribulose 1-phosphate [RHEA:19989]
  5-deoxy-alpha-D-ribose 1-phosphate = 5-deoxy-D-ribulose 1-phosphate [RHEA:61296]
Step 2 of 6: methylthioribulose 1-phosphate dehydratase (EC 4.2.1.109). Genes: mtnB (CHH28_19470, A0A222FNW3)
  5-(methylsulfanyl)-D-ribulose 1-phosphate = 5-methylsulfanyl-2,3-dioxopentyl phosphate + H2O [RHEA:15549]
Step 3 of 6: acireductone synthase (EC 3.1.3.77). Genes: mtnC (CHH28_19480, A0A222FNX7)
  5-methylsulfanyl-2,3-dioxopentyl phosphate + H2O = 1,2-dihydroxy-5-(methylsulfanyl)pent-1-en-3-one + phosphate [RHEA:21700]
Step 5 of 6: acireductone dioxygenase (Ni(2+)-requiring) (EC 1.13.11.53); acireductone dioxygenase (Fe(2+)-requiring) (EC 1.13.11.54). Genes: mtnD (CHH28_19475, A0A222FQC8)
  1,2-dihydroxy-5-(methylsulfanyl)pent-1-en-3-one + O2 = 3-(methylsulfanyl)propanoate + CO + formate + 2 H(+) [RHEA:14161]
  1,2-dihydroxy-5-(methylsulfanyl)pent-1-en-3-one + O2 = 4-methylsulfanyl-2-oxobutanoate + formate + 2 H(+) [RHEA:24504]
